Heme O biosynthesis in Flavihumibacter solisilvae

Class: Porphyrin-containing compound metabolism. Proteins placed by automatic annotation (unreviewed entries).

Sub-pathway: heme O from protoheme
Step 1 of 1: heme o synthase (EC 2.5.1.141). Genes: ctaB (OI18_01660, A0A0C1L8I6)
  heme b + (2E,6E)-farnesyl diphosphate + H2O = Fe(II)-heme o + diphosphate [RHEA:28070]
